Glycerol degradation via glycerol kinase pathway in Halalkalibaculum roseum

Class: Polyol metabolism. Proteins placed by automatic annotation (unreviewed entries).

Sub-pathway: sn-glycerol 3-phosphate from glycerol
Step 1 of 1: glycerol kinase (EC 2.7.1.30). Genes: glpK (G3570_01830, A0A6M1SZQ7)
  glycerol + ATP = sn-glycerol 3-phosphate + ADP + H(+) [RHEA:21644]
